Organism: Glycine max
Source: MapMan bin assignment (PLAZA 5.0)

Genes assigned to this bin (17):
CYCA1;1, CYCA2;1, Glyma.06G044000, LOC100776007, LOC100776207, LOC100777132, LOC100786875, LOC100787417, LOC100789565, LOC100789757, LOC100791691, LOC100793436, LOC100793657, LOC100798216, LOC100801988, LOC100805701, LOC100807750

MapMan bin: Cell cycle organisation > cell cycle control > cyclin-dependent regulation > cyclin activities > cyclin (CYCA)
Identifier: 13.1.1.1.1
Parent bin: Cell cycle organisation > cell cycle control > cyclin-dependent regulation > cyclin activities
